Organism: Chenopodium quinoa
Source: MapMan bin assignment (MapMan store resource 546)

Genes assigned to this bin (61):
aur62037811-ra aur62037814-ra aur62026484-ra aur62025085-ra aur62042824-ra aur62008407-ra aur62021695-ra aur62017445-ra aur62008406-ra aur62008848-ra aur62042823-ra aur62026291-ra aur62037941-ra aur62008409-ra aur62018920-ra aur62025397-ra aur62020080-ra aur62021687-ra aur62035903-ra aur62021690-ra aur62037579-ra aur62041791-ra aur62041794-ra aur62037930-ra aur62037813-ra
aur62025088-ra aur62025473-ra aur62021689-ra aur62008408-ra aur62008405-ra aur62033918-ra aur62042822-ra aur62008404-ra aur62008403-ra aur62041792-ra aur62008847-ra aur62017444-ra aur62037937-ra aur62021696-ra aur62001302-ra aur62018919-ra aur62008410-ra aur62035336-ra aur62041790-ra aur62025684-ra aur62032704-ra aur62037938-ra aur62026287-ra aur62008765-ra aur62021691-ra
aur62021688-ra aur62026483-ra aur62042373-ra aur62026289-ra aur62037944-ra aur62021692-ra aur62026482-ra aur62008398-ra aur62021697-ra aur62001701-ra aur62020081-ra

MapMan bin: Redox homeostasis > glutathione-based redox regulation > glutathione S-transferase activities > class tau glutathione S-transferase
Identifier: 10.3.3.3
Parent bin: Redox homeostasis > glutathione-based redox regulation > glutathione S-transferase activities
